# Ncoa7
Organism: Rattus norvegicus (translated from human by orthology)
Evidence: text mining, prediction, high-throughput screens or automatic expansion of pathway diagrams; not curated as such by hand
Identifier: F1LWN1

Text-mined or predicted regulation:
A6HC66 regulates transcription of Ncoa7 [ARACNe-GTEx, HTRIdb, PAZAR, DoRothEA confidence D; PMID 19828020]
E2f4 regulates transcription of Ncoa7 [HTRIdb, PAZAR, DoRothEA confidence D; PMID 17531812]
Zfp263 regulates transcription of Ncoa7 [ENCODE-proximal, PAZAR, DoRothEA confidence D; PMID 19887448]
Transcription factors without a cited paper, each regulates transcription of Ncoa7: A0A0G2JXN7, A0A8I5ZY95, A0A8I6AEB9, A6HIJ2, A6HJ62, A6JIQ4, A6JL80, A6KCI3, Arid2, Arid3a, Atf3, Atf7, Bach2, Batf, Bcl11a, Cebpb, Creb1, Crem, Fosl1, Foxo1, Hbp1, Hinfp, Hmbox1, Ikzf1, Jun, Maf, Mbd1, Mef2c, Nfatc1, Nfe2, Nfe2l1, Pax5, Rbpj, Rela, Runx3, Sox10, Sox6, Stat5b, Tbp, Tead2, Terf1, Tfdp1, Yy1, Zeb2, Zfp318, Zfp644, Zfp658, Zhx2, Znf24 [ReMap, DoRothEA confidence D]; A0A8I5ZMQ8, Fos [PAZAR, ReMap, DoRothEA confidence B]; A0A8I6ASJ8, Atf2, Bcl6, Fosl2, Mef2a, Nfe2l2 [ARACNe-GTEx, ReMap, DoRothEA confidence C]; Atf4, Irf9 [HOCOMOCO, JASPAR, ReMap, DoRothEA confidence C]; Esr1, Foxa1, Foxp1, Gata2, Gata3, Hnf4a, Mitf, Tal1, Tfap2c [PAZAR, DoRothEA confidence D]; Ets1 [ARACNe-GTEx, PAZAR, DoRothEA confidence D]; F7EYG9 [HOCOMOCO, ReMap, DoRothEA confidence C]; Meis2 [JASPAR, ReMap, DoRothEA confidence C]; Spi1 [ENCODE-proximal]